Lelliottia_amnigena_S47_bc47__testmultiplegenomes_RAST_fbamodel_SEED_model (TheMEMOLab/SalmonMicrobialGenomeAtlas_SMGA): Glutathione metabolism
Organism: Lelliottia amnigena
8 reactions and 15 genes.
The model file names no subsystems; reactions are grouped by the subsystem or pathway that their identifiers have in BiGG, VMH, KEGG or MetaCyc, so a group may be only a fragment of its pathway.

reaction | equation | compartment | EC | gene rule | PMID
gamma-L-Glutamyl-L-cysteine:glycine ligase (ADP-forming) | ATP + Glycine + gamma-Glutamylcysteine => ADP + Phosphate + GSH + H+ | cytosol_0 | 6.3.2.3 | Lelliottia_amnigena_S47_bc47__testmultiplegenomes.RAST.CDS.4835 | -
gamma-L-Glutamyl-L-cysteinyl-glycine:spermidine amidase | H2O + Glutathionylspermidine <=> GSH + Spermidine | cytosol_0 | 3.5.1.-, 3.5.1.78 | Lelliottia_amnigena_S47_bc47__testmultiplegenomes.RAST.CDS.4754 | -
Glutathione:hydrogen-peroxide oxidoreductase | H2O2 + 2 GSH => 2 H2O + Oxidized glutathione | cytosol_0 | 1.11.1.9 | Lelliottia_amnigena_S47_bc47__testmultiplegenomes.RAST.CDS.1889 or Lelliottia_amnigena_S47_bc47__testmultiplegenomes.RAST.CDS.480 | -
glutathione:NADP+ oxidoreductase | NADP + 2 GSH <=> NADPH + H+ + Oxidized glutathione | cytosol_0 | 1.6.4.2, 1.8.1.7 | Lelliottia_amnigena_S47_bc47__testmultiplegenomes.RAST.CDS.4203 | -
glutathione gamma glutamylaminopeptidase | H2O + GSH <=> L-Glutamate + Cys-Gly | cytosol_0 | 2.3.2.2, 3.4.19.13 | Lelliottia_amnigena_S47_bc47__testmultiplegenomes.RAST.CDS.2966 or Lelliottia_amnigena_S47_bc47__testmultiplegenomes.RAST.CDS.4261 | -
L-Glutamate:L-cysteine gamma-ligase (ADP-forming) | ATP + L-Glutamate + L-Cysteine => ADP + Phosphate + H+ + gamma-Glutamylcysteine | cytosol_0 | 6.3.2.2 | Lelliottia_amnigena_S47_bc47__testmultiplegenomes.RAST.CDS.5063 | -
L cysteinylglycine dipeptidase | H2O + Cys-Gly <=> Glycine + L-Cysteine | cytosol_0 | 3.4.11.1, 3.4.11.2, 3.4.11.23 | (Lelliottia_amnigena_S47_bc47__testmultiplegenomes.RAST.CDS.3021 or Lelliottia_amnigena_S47_bc47__testmultiplegenomes.RAST.CDS.2200) or Lelliottia_amnigena_S47_bc47__testmultiplegenomes.RAST.CDS.2382 or Lelliottia_amnigena_S47_bc47__testmultiplegenomes.RAST.CDS.2251 or (Lelliottia_amnigena_S47_bc47__testmultiplegenomes.RAST.CDS.4500 or Lelliottia_amnigena_S47_bc47__testmultiplegenomes.RAST.CDS.180) or Lelliottia_amnigena_S47_bc47__testmultiplegenomes.RAST.CDS.2382 or Lelliottia_amnigena_S47_bc47__testmultiplegenomes.RAST.CDS.135 | -
gamma-L-Glutamyl-L-cysteinyl-glycine:spermidine ligase (ADP-forming) | ATP + GSH + Spermidine => ADP + Phosphate + H+ + Glutathionylspermidine | cytosol_0 | 6.3.1.8, 6.3.1.9 | Lelliottia_amnigena_S47_bc47__testmultiplegenomes.RAST.CDS.4754 | -